Solute transport > carrier-mediated transport > APC superfamily > SulP family > sulfate transporter (SULTR-type)
Arabidopsis thaliana, MapMan bin assignment (Mercator4 X4, Ensembl Plants 39)

Identifier: 24.2.3.1.1
Parent bin: Solute transport > carrier-mediated transport > APC superfamily > SulP family

Genes assigned to this bin (9):
- SULTR3;5 (sulfate transporter 3;5)
- SULTR1;2 (sulfate transporter 1;2)
- AST91 (sulfate transporter 91)
- SULTR3;1 (sulfate transporter 3;1)
- SULTR1;3 (sulfate transporter 1;3)
- SULTR3;2 (sulfate transporter 3;2)
- SULTR1;1 (sulfate transporter 1;1)
- SULTR4;2 (sulfate transporter 4;2)
- SULTR2;1 (slufate transporter 2;1)
